S-adenosylmethioninamine biosynthesis in Glarea lozoyensis 74030

Class: Amine and polyamine biosynthesis. Proteins placed by automatic annotation (unreviewed entries).

Other members. Genes: M7I_1905 (H0EHC7)
